Organism: Eragrostis curvula
Source: MapMan bin assignment (PLAZA 5.0)

Component (3):
EJB05_18833, EJB05_18834, EJB05_18835

Component (1):
EJB05_39919

MapMan bin: Cell cycle organisation > mitosis and meiosis > meiotic recombination > meiotic crossover > class II interference-insensitive crossover pathway > MUS81-dependent pathway > MUS81-EME1 Holliday junction cleavage heterodimer
Identifier: 13.3.5.5.2.1.1
Parent bin: Cell cycle organisation > mitosis and meiosis > meiotic recombination > meiotic crossover > class II interference-insensitive crossover pathway > MUS81-dependent pathway
Child terms with annotated genes: Cell cycle organisation > mitosis and meiosis > meiotic recombination > meiotic crossover > class II interference-insensitive crossover pathway > MUS81-dependent pathway > MUS81-EME1 Holliday junction cleavage heterodimer > component MUS81 (3); Cell cycle organisation > mitosis and meiosis > meiotic recombination > meiotic crossover > class II interference-insensitive crossover pathway > MUS81-dependent pathway > MUS81-EME1 Holliday junction cleavage heterodimer > component EME1 (1)
